PIWIL1: predicted functional interactions
Reactome functional interaction network. Organism: Homo sapiens.

- PIWIL1 has a predicted functional interaction (classifier score) with DICER1 (0.95), PIWIL2 (0.89), SND1 (0.93).